# Fructose and mannose metabolism - Hirundo rustica (Barn swallow)
KEGG pathway hrt00051
Organism: Hirundo rustica (Barn swallow) (Eukaryotes > Animals > Birds > Passeriformes)
Derived from the reference map by orthology, which does not show that the pathway is active here.
Class: Metabolism > Carbohydrate metabolism

[GDP-Man biosynthesis, Man => GDP-Man (module M01015, complete in this genome)]
(1) D-Mannose => D-Mannose 6-phosphate. ATP + D-Mannose <=> ADP + D-Mannose 6-phosphate (R01326, EC 2.7.1.1). Catalysed by hexokinase: 120755927, HK1 (120756173), HK3 (120759247), 120764097.
(2) D-Mannose 6-phosphate <=> D-Mannose 1-phosphate (R01818, EC 5.4.2.8). Catalysed by phosphomannomutase: PMM1 (120751899), PMM2 (120759843).
(3) D-Mannose 1-phosphate => GDP-mannose. GTP + D-Mannose 1-phosphate <=> Diphosphate + GDP-mannose (R00885, EC 2.7.7.13). Catalysed by mannose-1-phosphate guanylyltransferase: GMPPA (120755446), GMPPB (120758339).

[GDP-L-Fuc biosynthesis, GDP-Man => GDP-L-Fuc (module M01016, complete in this genome)]
(1) GDP-mannose => GDP-4-dehydro-6-deoxy-D-mannose. GDP-mannose <=> GDP-4-dehydro-6-deoxy-D-mannose + H2O (R00888, EC 4.2.1.47). Catalysed by GDPmannose 4,6-dehydratase: GMDS (120757730).
(2) GDP-4-dehydro-6-deoxy-D-mannose => GDP-L-fucose. GDP-L-fucose + NADP+ <=> GDP-4-dehydro-6-deoxy-D-mannose + NADPH + H+ (R05692, EC 1.1.1.271). Catalysed by GDP-L-fucose synthase: GFUS (120753111).

[Further reactions]
  D-Fructose 6-phosphate <=> D-Mannose 6-phosphate. D-Mannose 6-phosphate <=> D-Fructose 6-phosphate (R00772, EC 5.3.1.8). Catalysed by mannose-6-phosphate isomerase: MPI (120758565).
  D-Fructose => D-Fructose 6-phosphate. ATP + D-Fructose <=> ADP + D-Fructose 6-phosphate (R00760, EC 2.7.1.1). Catalysed by hexokinase: 120755927, HK1, HK3, 120764097.
  D-Fructose 6-phosphate => D-Fructose 1,6-bisphosphate. ATP + D-Fructose 6-phosphate <=> ADP + D-Fructose 1,6-bisphosphate (R00756, EC 2.7.1.11). Catalysed by 6-phosphofructokinase 1: PFKP (120750150), PFKL (120757318), PFKM (120764450).
  D-Fructose 1,6-bisphosphate => D-Fructose 6-phosphate. D-Fructose 1,6-bisphosphate + H2O <=> D-Fructose 6-phosphate + Orthophosphate (R00762, EC 3.1.3.11). Catalysed by fructose-1,6-bisphosphatase I: 120765176, 120765886.
  D-Fructose 1,6-bisphosphate <=> D-Glyceraldehyde 3-phosphate. D-Fructose 1,6-bisphosphate <=> Glycerone phosphate + D-Glyceraldehyde 3-phosphate (R01068, EC 4.1.2.13). Catalysed by fructose-bisphosphate aldolase, class I: ALDOC (120761486).
  D-Glyceraldehyde 3-phosphate <=> Glycerone phosphate (R01015, EC 5.3.1.1). Catalysed by triosephosphate isomerase (TIM): TPI1 (120749357).
  beta-D-Fructose 2,6-bisphosphate => D-Fructose 6-phosphate. beta-D-Fructose 2,6-bisphosphate + H2O <=> D-Fructose 6-phosphate + Orthophosphate (R00763, EC 3.1.3.46). Catalysed by 6-phosphofructo-2-kinase / fructose-2,6-biphosphatase 3: PFKFB3 (120751806); fructose-2,6-bisphosphatase: TIGAR (120752357); 6-phosphofructo-2-kinase / fructose-2,6-biphosphatase 1: 120748206; 6-phosphofructo-2-kinase / fructose-2,6-biphosphatase 2: PFKFB2 (120762920); 6-phosphofructo-2-kinase / fructose-2,6-biphosphatase 4: 120758437.
  D-Fructose => D-Fructose 1-phosphate. ATP + D-Fructose <=> ADP + D-Fructose 1-phosphate (R00866, EC 2.7.1.3). Catalysed by ketohexokinase: KHK (120766086).
  D-Fructose 1-phosphate <=> Glycerone phosphate + D-Glyceraldehyde (R02568, EC 4.1.2.13). Catalysed by fructose-bisphosphate aldolase, class I: ALDOC.
  D-Glyceraldehyde => D-Glyceraldehyde 3-phosphate. ATP + D-Glyceraldehyde <=> ADP + D-Glyceraldehyde 3-phosphate (R01059, EC 2.7.1.28). Catalysed by triose/dihydroxyacetone kinase / FAD-AMP lyase (cyclizing): TKFC (120753716).
  beta-D-Fructose 2,6-bisphosphate => beta-D-Fructose 6-phosphate. beta-D-Fructose 2,6-bisphosphate + H2O <=> beta-D-Fructose 6-phosphate + Orthophosphate (R02731, EC 3.1.3.46). Catalysed by 6-phosphofructo-2-kinase / fructose-2,6-biphosphatase 3: PFKFB3; fructose-2,6-bisphosphatase: TIGAR.
  D-Sorbitol <=> D-Fructose. D-Sorbitol + NAD+ <=> D-Fructose + NADH + H+ (R00875, EC 1.1.1.14). Catalysed by L-iditol 2-dehydrogenase: SORD (120758651).
  L-Fucose => L-Fucose 1-phosphate. ATP + L-Fucose <=> ADP + L-Fucose 1-phosphate (R03161, EC 2.7.1.52). Catalysed by fucokinase: FCSK (120757970).
  L-Fucose 1-phosphate <=> GDP-L-fucose. GTP + L-Fucose 1-phosphate <=> Diphosphate + GDP-L-fucose (R01951, EC 2.7.7.30). Catalysed by fucose-1-phosphate guanylyltransferase: FPGT (120756525).

[Modules complete in this genome]
  GDP-L-Fuc biosynthesis, GDP-Man => GDP-L-Fuc (M01016)
  GDP-Man biosynthesis, Man => GDP-Man (M01015)
  GDP-Man biosynthesis, Fru-6P => GDP-Man (M01000)
